EMBL GEMs Flavobacterium marinum CGMCC 1 10825: Tyrosine, Tryptophan, and Phenylalanine Metabolism
Organism: Flavobacterium marinum CGMCC 1 10825
12 reactions and 10 genes.
The model file names no subsystems; reactions are grouped by the subsystem or pathway that their identifiers have in BiGG, VMH, KEGG or MetaCyc, so a group may be only a fragment of its pathway.

1. 3-deoxy-D-arabino-heptulosonate 7-phosphate synthetase, EC 2.5.1.54
   D-Erythrose 4-phosphate + H2O + Phosphoenolpyruvate → 2-Dehydro-3-deoxy-D-arabino-heptonate 7-phosphate + Phosphate  (cytosol)
   Genes: WP_091095186.1

2. 3-dehydroquinate synthase, EC 4.2.3.4
   2-Dehydro-3-deoxy-D-arabino-heptonate 7-phosphate → 3-Dehydroquinate + Phosphate  (cytosol)
   Genes: WP_091096380.1

3. 3-dehydroquinate dehydratase, irreversible, EC 4.2.1.10
   3-Dehydroquinate → 3-Dehydroshikimate + H2O  (cytosol)
   Genes: WP_091100534.1

4. Shikimate dehydrogenase, EC 1.1.1.282
   3-Dehydroshikimate + H+ + NADPH ⇌ NADP+ + Shikimate  (cytosol)
   Genes: WP_091101161.1

5. Shikimate kinase, EC 2.7.1.71
   ATP + Shikimate → ADP + H+ + Shikimate 5-phosphate  (cytosol)
   Genes: WP_091097316.1

6. 3-phosphoshikimate 1-carboxyvinyltransferase, EC 2.5.1.19
   Phosphoenolpyruvate + Shikimate 5-phosphate ⇌ 5-O-(1-Carboxyvinyl)-3-phosphoshikimate + Phosphate  (cytosol)
   Genes: WP_091095169.1

7. Chorismate synthase, EC 4.2.3.5
   5-O-(1-Carboxyvinyl)-3-phosphoshikimate → Chorismate + Phosphate  (cytosol)
   Genes: WP_091100640.1

8. Chorismate mutase, EC 5.4.99.5
   Chorismate → Prephenate  (cytosol)
   Genes: WP_091095186.1

9. Prephenate dehydratase, EC 4.2.1.91
   H+ + Prephenate → CO2 + H2O + Phenylpyruvate  (cytosol)

10. Phenylalanine transaminase, EC 2.6.1.9
   2-Oxoglutarate + L-Phenylalanine ⇌ L-Glutamate + Phenylpyruvate  (cytosol)
   Genes: WP_091095165.1 or WP_091101121.1 or WP_091102237.1

11. Tyrosine transaminase, EC 2.6.1.1, 2.6.1.5, 2.6.1.57
   2-Oxoglutarate + L-Tyrosine ⇌ 3-(4-Hydroxyphenyl)pyruvate + L-Glutamate  (cytosol)
   Genes: WP_091101121.1

12. Indole 3 pyruvate decarboxylase, EC 4.1.1.74
   H+ + Indolepyruvate ⇌ CO2 + Indole 3 acetaldehyde  (cytosol)